# Vesicle trafficking > Golgi-ER retrograde trafficking > vesicle tethering

Organism: Prasinoderma coloniale
Source: MapMan bin assignment (PLAZA 5.0)

Vesicle trafficking > Golgi-ER retrograde trafficking > vesicle tethering > COG tethering complex (8):
PRCOL_00001520, PRCOL_00001583, PRCOL_00001869, PRCOL_00002621, PRCOL_00002903, PRCOL_00003556, PRCOL_00004619, PRCOL_00005609

Vesicle trafficking > Golgi-ER retrograde trafficking > vesicle tethering > DSL1 tethering complex (1):
PRCOL_00004220

Identifier: 22.2.3
Parent bin: Vesicle trafficking > Golgi-ER retrograde trafficking
Child terms with annotated genes: Vesicle trafficking > Golgi-ER retrograde trafficking > vesicle tethering > COG tethering complex (8); Vesicle trafficking > Golgi-ER retrograde trafficking > vesicle tethering > DSL1 tethering complex (1)
